TCA cycle, glyoxylate bypass in Changchengzhania lutea SM1355

Genome GCF_006974145.1 (Bacteroidota); 2 of 2 orthologous groups present.

- AceA, Isocitrate lyase (COG2224; EC 4.1.3.1): FAF07_RS11540 (WP_142785244.1, 536 aa)
- AceB, Malate synthase (COG2225; EC 2.3.3.9): FAF07_RS11545 (WP_142785245.1, 532 aa)
